Organism: Lotus japonicus
Source: MapMan bin assignment (PLAZA 5.0)

Genes assigned to this bin (1):
- Lj1g0004332

MapMan bin: RNA biosynthesis > transcriptional regulation > bZIP  transcription factor superfamily > TGA transcription factor activity > transcriptional co-activator (BOP)
Identifier: 15.5.4.4.2
Parent bin: RNA biosynthesis > transcriptional regulation > bZIP  transcription factor superfamily > TGA transcription factor activity
